Peroxisome - Bacillus megaterium NBRC 15308 = ATCC 14581
KEGG pathway bmeg04146
Organism: Bacillus megaterium NBRC 15308 = ATCC 14581 (Prokaryotes > Bacteria > Bacilli > Priestia)
The steps and any description are KEGG's general ones. This genome's genes are matched to them by orthology.
Class: Cellular Processes > Transport and catabolism

[Genes]
* BG04_1725: AMP-binding enzyme family protein [K01897; EC 6.2.1.3]
* BG04_2901: AMP-binding enzyme family protein [K01897; EC 6.2.1.3]
* BG04_4728: AMP-binding enzyme family protein [K01897; EC 6.2.1.3]
* BG04_4942: AMP-binding enzyme family protein [K01897; EC 6.2.1.3]
* icd (BG04_1760): isocitrate dehydrogenase, NADP-dependent [K00031; EC 1.1.1.42]
* yngG (BG04_1325): hydroxymethylglutaryl-CoA lyase yngG [K01640; EC 4.1.3.4]
* BG04_3266: HMGL-like family protein [K01640; EC 4.1.3.4]
* katA (BG04_2234): vegetative catalase [K03781; EC 1.11.1.6]
* BG04_5541: catalase family protein [K03781; EC 1.11.1.6]
* BG04_5906: catalase family protein [K03781; EC 1.11.1.6]
* BG04_855: catalase family protein [K03781; EC 1.11.1.6]
* BG04_1941: copper/zinc superoxide dismutase family protein [K04565; EC 1.15.1.1]
* BG04_4444: copper/zinc superoxide dismutase family protein [K04565; EC 1.15.1.1]
* sodA (BG04_1507): Mn superoxide dismutase [K04564; EC 1.15.1.1]
* BG04_5191: iron/manganee superoxide dismutase, alpha-hairpin domain protein [K04564; EC 1.15.1.1]
